One subsystem of EMBL GEMs Clostridium glycyrrhizinilyticum JCM 13369, a genome-scale metabolic model of Clostridium glycyrrhizinilyticum JCM 13369: 3 reactions and 3 genes.
The model file names no subsystems; reactions are grouped by the subsystem or pathway that their identifiers have in BiGG, VMH, KEGG or MetaCyc, so a group may be only a fragment of its pathway.

reaction | equation | compartment | EC | gene rule | PMID
Glycine C acetyltransferase  irreversible | L-2-Amino-3-oxobutanoate + CoA => Acetyl-CoA + Glycine | cytosol | 2.3.1.37 | ACZ42O_RS14805 | -
L-allo-Threonine Aldolase | L-Allo-threonine => Acetaldehyde + Glycine | cytosol | 4.1.2.5 | glyA | -
Threonine aldolase | L-Threonine => Acetaldehyde + Glycine | cytosol | 4.1.2.5 | ACZ42O_RS11175 or glyA | -

Genes: ACZ42O_RS14805, glyA, ACZ42O_RS11175

Subsystem: Glycine, serine, alanine, and threonine metabolism